Organism: Manihot esculenta
Source: MapMan bin assignment (MapMan store resource 540)

Genes assigned to this bin (4):
- LOC110617985 (vacuolar-processing enzyme)
- LOC110605250 (vacuolar-processing enzyme)
- LOC110603677 (vacuolar-processing enzyme)
- LOC110612704 (vacuolar-processing enzyme)

MapMan bin: Multi-process regulation > Programmed Cell Death (PCD) system > vacuole-mediated cell death > cysteine proteinase (VPE)
Identifier: 27.2.11.1
Parent bin: Multi-process regulation > Programmed Cell Death (PCD) system > vacuole-mediated cell death
